GMP biosynthesis via salvage pathway in Actinobacillus lignieresii

Class: Purine metabolism. Proteins placed by automatic annotation (unreviewed entries).

Sub-pathway: GMP from guanine
Step 1 of 1: hypoxanthine phosphoribosyltransferase (EC 2.4.2.8); xanthine phosphoribosyltransferase (EC 2.4.2.22). Genes: gpt (NCTC4191_01114, A0A380TYX1)
  IMP + diphosphate = hypoxanthine + 5-phospho-alpha-D-ribose 1-diphosphate [RHEA:17973]
  GMP + diphosphate = guanine + 5-phospho-alpha-D-ribose 1-diphosphate [RHEA:25424]
  XMP + diphosphate = xanthine + 5-phospho-alpha-D-ribose 1-diphosphate [RHEA:10800]
